Cyanoamino acid metabolism - Paraburkholderia dioscoreae
KEGG pathway pdio00460
Organism: Paraburkholderia dioscoreae (Prokaryotes > Bacteria > Betaproteobacteria > Paraburkholderia)
Genes are placed on KEGG's reference pathway by orthology. The organism may not use every step.
Class: Metabolism > Metabolism of other amino acids

## Reactions
- Formamide => Ammonia. Formamide + H2O <=> Formate + Ammonia (R00524, EC 3.5.1.49). Catalysed by formamidase: fmdA (PDMSB3_1382.1).
- alpha-Aminopropiononitrile => Alanine. alpha-Aminopropiononitrile + 2 H2O <=> Alanine + Ammonia (R03542, EC 3.5.5.1). Catalysed by nitrilase: nitA (PDMSB3_0609), PDMSB3_3027.
- gamma-Amino-gamma-cyanobutanoate => Glutamate. gamma-Amino-gamma-cyanobutanoate + 2 H2O <=> Glutamate + Ammonia (R01887, EC 3.5.5.1). Catalysed by nitrilase: nitA, PDMSB3_3027.
- L-Asparagine => L-Aspartate. L-Asparagine + H2O <=> L-Aspartate + Ammonia (R00485, EC 3.5.1.1). Catalysed by L-asparaginase: PDMSB3_0227, ansA (PDMSB3_1881); L-asparaginase / beta-aspartyl-peptidase: iaaA (PDMSB3_3529).
- 3-Cyano-L-alanine => gamma-Glutamyl-beta-cyanoalanine. 3-Cyano-L-alanine + L-Glutamate <=> gamma-Glutamyl-beta-cyanoalanine + H2O (R03970, EC 2.3.2.2). Catalysed by gamma-glutamyltranspeptidase / glutathione hydrolase: ggt (PDMSB3_2744.1), ggt (PDMSB3_3123), PDMSB3_3725.
- 3-Aminopropiononitrile => gamma-Glutamyl-beta-aminopropiononitrile. 3-Aminopropiononitrile + L-Glutamate <=> gamma-Glutamyl-beta-aminopropiononitrile + H2O (R03971, EC 2.3.2.2). Catalysed by gamma-glutamyltranspeptidase / glutathione hydrolase: ggt, PDMSB3_3725.
- Dhurrin => (S)-4-Hydroxymandelonitrile. Dhurrin + H2O <=> (S)-4-Hydroxymandelonitrile + beta-D-Glucose (R10035, EC 3.2.1.21). Catalysed by beta-glucosidase: bglB (PDMSB3_1046.1).
- Glycine <=> L-Serine. 5,10-Methylenetetrahydrofolate + Glycine + H2O <=> Tetrahydrofolate + L-Serine (R00945, EC 2.1.2.1). Catalysed by glycine hydroxymethyltransferase: glyA (PDMSB3_0625), glyA (PDMSB3_1495.1).
- Prunasin => Mandelonitrile. Prunasin + H2O <=> Mandelonitrile + D-Glucose (R02558, EC 3.2.1.21). Catalysed by beta-glucosidase: bglB.
- Amygdalin => Prunasin. Prunasin + D-Glucose <=> Amygdalin + H2O (R02985, EC 3.2.1.21). Catalysed by beta-glucosidase: bglB.
- Lotaustralin => (2R)-2-Hydroxy-2-methylbutanenitrile. Lotaustralin + H2O <=> (2R)-2-Hydroxy-2-methylbutanenitrile + beta-D-Glucose (R10039, EC 3.2.1.21). Catalysed by beta-glucosidase: bglB.
- Linamarin => Acetone cyanohydrin. Linamarin + H2O <=> Acetone cyanohydrin + beta-D-Glucose (R10040, EC 3.2.1.21). Catalysed by beta-glucosidase: bglB.
